EMBL GEMs Jeotgalibaca dankookensis EX 07: Folate biosynthesis
Organism: Jeotgalibaca dankookensis EX 07
3 reactions.
The model file names no subsystems; reactions are grouped by the subsystem or pathway that their identifiers have in BiGG, VMH, KEGG or MetaCyc, so a group may be only a fragment of its pathway.

1. Dihydroneopterin aldolase (DHNPA_1)
   Dihydroneopterin -> Glycolaldehyde + 2 Amino 4 hydroxy 6 hydroxymethyl 7 8 dihydropteridine  (cytosol)

2. Dihydropteroate synthase (DHPS)
   4-Aminobenzoate + 2 Amino 4 hydroxy 6 hydroxymethyl 7 8 dihydropteridine -> Dihydropteroate + H2O  (cytosol)

3. PABB, EC 2.6.1.85
   Chorismate + Ammonium -> 4-amino-4-deoxychorismate + H2O  (cytosol)